Organism: Lactuca sativa
Source: MapMan bin assignment (PLAZA 5.0)

Genes assigned to this bin (2):
- Lsat_1_v5_gn_5_184141
- Lsat_1_v5_gn_2_60361

MapMan bin: Protein modification > lipidation > glycophosphatidylinositol (GPI) anchor addition > GPI pre-assembly > GPI N-acetylglucosamine transferase complex > component PIG-C
Identifier: 18.3.4.1.1.2
Parent bin: Protein modification > lipidation > glycophosphatidylinositol (GPI) anchor addition > GPI pre-assembly > GPI N-acetylglucosamine transferase complex
